# Protein biosynthesis > ribosome biogenesis > large ribosomal subunit (LSU) > LSU processome > pre-60S ribosomal subunit nuclear assembly

Organism: Physcomitrium patens
Source: MapMan bin assignment (MapMan store resource 542)

Protein biosynthesis > ribosome biogenesis > large ribosomal subunit (LSU) > LSU processome > pre-60S ribosomal subunit nuclear assembly > assembly factor (SSF1) (1):
- pp3c2_30030v3.1

Protein biosynthesis > ribosome biogenesis > large ribosomal subunit (LSU) > LSU processome > pre-60S ribosomal subunit nuclear assembly > PES-BOP1-WDR12 (PeBoW) complex (3):
- pp3c18_14790v3.1
- pp3c23_13260v3.1
- pp3c3_23250v3.1

Protein biosynthesis > ribosome biogenesis > large ribosomal subunit (LSU) > LSU processome > pre-60S ribosomal subunit nuclear assembly > ARPF2-ARRS1 assembly complex (3):
- pp3c26_6490v3.1
- pp3c4_19370v3.1
- pp3c3_32550v3.1

Protein biosynthesis > ribosome biogenesis > large ribosomal subunit (LSU) > LSU processome > pre-60S ribosomal subunit nuclear assembly > assembly factor (NLE) (1):
pp3c1_35350v3.1

Protein biosynthesis > ribosome biogenesis > large ribosomal subunit (LSU) > LSU processome > pre-60S ribosomal subunit nuclear assembly > assembly factor (RID3) (1):
- pp3c18_8470v3.1

Protein biosynthesis > ribosome biogenesis > large ribosomal subunit (LSU) > LSU processome > pre-60S ribosomal subunit nuclear assembly > regulatory GTPase (NOG1) (2):
- pp3c20_4830v3.1
- pp3c23_20710v3.1

Protein biosynthesis > ribosome biogenesis > large ribosomal subunit (LSU) > LSU processome > pre-60S ribosomal subunit nuclear assembly > regulatory GTPase (NUG2) (1):
pp3c1_3230v3.1

Protein biosynthesis > ribosome biogenesis > large ribosomal subunit (LSU) > LSU processome > pre-60S ribosomal subunit nuclear assembly > assembly factor (NOP4) (1):
pp3c11_7560v3.1

Protein biosynthesis > ribosome biogenesis > large ribosomal subunit (LSU) > LSU processome > pre-60S ribosomal subunit nuclear assembly > assembly factor (NSA1) (1):
pp3c13_24500v3.1

Protein biosynthesis > ribosome biogenesis > large ribosomal subunit (LSU) > LSU processome > pre-60S ribosomal subunit nuclear assembly > assembly factor (RPF1) (1):
- pp3c1_10040v3.1

Protein biosynthesis > ribosome biogenesis > large ribosomal subunit (LSU) > LSU processome > pre-60S ribosomal subunit nuclear assembly > assembly factor (EBP2) (1):
pp3c6_25210v3.1

Protein biosynthesis > ribosome biogenesis > large ribosomal subunit (LSU) > LSU processome > pre-60S ribosomal subunit nuclear assembly > assembly factor (NOP16) (1):
- pp3c25_320v3.1

Protein biosynthesis > ribosome biogenesis > large ribosomal subunit (LSU) > LSU processome > pre-60S ribosomal subunit nuclear assembly > assembly factor (NOP15) (2):
pp3c3_32540v3.1 pp3c8_3240v3.1

Protein biosynthesis > ribosome biogenesis > large ribosomal subunit (LSU) > LSU processome > pre-60S ribosomal subunit nuclear assembly > assembly factor (SMO4) (1):
pp3c22_7700v3.1

Protein biosynthesis > ribosome biogenesis > large ribosomal subunit (LSU) > LSU processome > pre-60S ribosomal subunit nuclear assembly > regulatory GTPase (NUG1/NSN1) (2):
- pp3c12_9000v3.1
- pp3c16_1080v3.1

Identifier: 17.1.2.2.1
Parent bin: Protein biosynthesis > ribosome biogenesis > large ribosomal subunit (LSU) > LSU processome
Child terms with annotated genes: Protein biosynthesis > ribosome biogenesis > large ribosomal subunit (LSU) > LSU processome > pre-60S ribosomal subunit nuclear assembly > assembly factor (SSF1) (1); Protein biosynthesis > ribosome biogenesis > large ribosomal subunit (LSU) > LSU processome > pre-60S ribosomal subunit nuclear assembly > PES-BOP1-WDR12 (PeBoW) complex (3); Protein biosynthesis > ribosome biogenesis > large ribosomal subunit (LSU) > LSU processome > pre-60S ribosomal subunit nuclear assembly > ARPF2-ARRS1 assembly complex (3); Protein biosynthesis > ribosome biogenesis > large ribosomal subunit (LSU) > LSU processome > pre-60S ribosomal subunit nuclear assembly > assembly factor (NLE) (1); Protein biosynthesis > ribosome biogenesis > large ribosomal subunit (LSU) > LSU processome > pre-60S ribosomal subunit nuclear assembly > assembly factor (RID3) (1); Protein biosynthesis > ribosome biogenesis > large ribosomal subunit (LSU) > LSU processome > pre-60S ribosomal subunit nuclear assembly > regulatory GTPase (NOG1) (2); Protein biosynthesis > ribosome biogenesis > large ribosomal subunit (LSU) > LSU processome > pre-60S ribosomal subunit nuclear assembly > regulatory GTPase (NUG2) (1); Protein biosynthesis > ribosome biogenesis > large ribosomal subunit (LSU) > LSU processome > pre-60S ribosomal subunit nuclear assembly > assembly factor (NOP4) (1); Protein biosynthesis > ribosome biogenesis > large ribosomal subunit (LSU) > LSU processome > pre-60S ribosomal subunit nuclear assembly > assembly factor (NSA1) (1); Protein biosynthesis > ribosome biogenesis > large ribosomal subunit (LSU) > LSU processome > pre-60S ribosomal subunit nuclear assembly > assembly factor (RPF1) (1); Protein biosynthesis > ribosome biogenesis > large ribosomal subunit (LSU) > LSU processome > pre-60S ribosomal subunit nuclear assembly > assembly factor (EBP2) (1); Protein biosynthesis > ribosome biogenesis > large ribosomal subunit (LSU) > LSU processome > pre-60S ribosomal subunit nuclear assembly > assembly factor (NOP16) (1); Protein biosynthesis > ribosome biogenesis > large ribosomal subunit (LSU) > LSU processome > pre-60S ribosomal subunit nuclear assembly > assembly factor (NOP15) (2); Protein biosynthesis > ribosome biogenesis > large ribosomal subunit (LSU) > LSU processome > pre-60S ribosomal subunit nuclear assembly > assembly factor (SMO4) (1); Protein biosynthesis > ribosome biogenesis > large ribosomal subunit (LSU) > LSU processome > pre-60S ribosomal subunit nuclear assembly > regulatory GTPase (NUG1/NSN1) (2)
